AMP biosynthesis via de novo pathway in Thermostaphylospora chromogena

Class: Purine metabolism. Proteins placed by automatic annotation (unreviewed entries).

Sub-pathway: AMP from IMP
Step 1 of 2: adenylosuccinate synthase (EC 6.3.4.4). Genes: purA (SAMN04489764_1825, A0A1H1D5Z0)
  IMP + L-aspartate + GTP = N(6)-(1,2-dicarboxyethyl)-AMP + GDP + phosphate + 2 H(+) [RHEA:15753]
Step 2 of 2: adenylosuccinate lyase (EC 4.3.2.2). Genes: SAMN04489764_4037 (A0A1H1H3N9)
  N(6)-(1,2-dicarboxyethyl)-AMP = fumarate + AMP [RHEA:16853]
  (2S)-2-[5-amino-1-(5-phospho-beta-D-ribosyl)imidazole-4-carboxamido]succinate = 5-amino-1-(5-phospho-beta-D-ribosyl)imidazole-4-carboxamide + fumarate [RHEA:23920]
